UDP-D-apiose biosynthesis

Organism: Oryza meridionalis
Source: Plant Reactome R-OME-5654894; GO: UDP-D-apiose biosynthetic process (GO:0033352)

Inferred computationally, by protein orthology, from the curated rice pathway; names of forms and residue numbers follow that pathway's proteins.

Parent pathway: Carbohydrate metabolism

Steps:

Reaction 1: UDP-?-D-glucuronate [cytosol]->UDP-alpha-D-apiose [cytosol]
Inputs: UDP-?-D-glucuronate + H+
Outputs: UDP-alpha-D-apiose + CO2
Compartment: cytosol
Enzyme or catalyst: OMERI01G42090, catalytic activity
Where:
  UDP-?-D-glucuronate = UDP-alpha-D-glucuronate(3-)

Participating genes (1): OMERI01G42090